A KEGG organism pathway
Organism: Raja brachyura (blonde ray)
Derived from the reference map by orthology, which does not show that the pathway is active here.
Only part of this genome's gene assignments is listed here.

## Reactions
Phosphatidylcholine => Linoleate. Phosphatidylcholine + H2O <=> 1-Acyl-sn-glycero-3-phosphocholine + Linoleate (R07064, EC 3.1.1.4). Catalysed by secretory phospholipase A2: LOC145376543 (145376543), LOC145381332 (145381332), LOC145381356 (145381356), pla2g12b (145384678).

Name of this pathway: Linoleic acid metabolism - Raja brachyura (blonde ray)
KEGG pathway rbra00591
Class: Metabolism > Lipid metabolism
